Organism: Lonicera japonica
Source: MapMan bin assignment (PLAZA 5.0)

Genes assigned to this bin (1):
- Lj1C939G9

MapMan bin: Chromatin organisation > nucleosome remodeling > INO80 chromatin remodeling complex > component ARP5
Identifier: 12.4.3.2
Parent bin: Chromatin organisation > nucleosome remodeling > INO80 chromatin remodeling complex
